phaeogem Laminaria digitata MALE, a genome-scale metabolic model of Laminaria digitata: subsystems with one or two reactions (part 17 of 24)

- anthranilate + dioxygen + FADH2 -> H+ + 3-hydroxyanthranilate + H2O + FAD in the cytosol. anthranilate 3-hydroxylase, encoded by (L_digitata_M_contig135091_1_1 and L_digitata_M_contig71443_1_1) or (L_digitata_M_contig55657_3_1 and L_digitata_M_contig66941_1_1).
Subsystem: anthranilate degradation IV (aerobic)

- feruloyl-CoA + 16-hydroxypalmitate -> CoA + 16-feruloyloxypalmitate in the cytosol. HHT, encoded by (L_digitata_M_contig49156_3_1 and L_digitata_M_contig121177_1_1) or (L_digitata_M_contig12781_1_1).
Subsystem: esterified suberin biosynthesis

- UDP-α-D-glucose + quercetin -> quercetin 4'-O-β-D-glucoside + UDP + H+ in the cytosol. quercetin 4'-O-glucosyltransferase, encoded by L_digitata_M_contig10712_2_1.
Subsystem: quercetin glucoside biosynthesis (Allium)

- L-phenylalanine + 2-oxoglutarate <-> 3-phenyl-2-oxopropanoate + L-glutamate in the cytosol. L-Phenylalanine:2-oxoglutarate aminotransferase, encoded by (L_digitata_M_contig75078_1_1 and L_digitata_M_contig98306_1_1 and L_digitata_M_contig111982_2_1 and L_digitata_M_contig41324_1_1) or (L_digitata_M_contig54879_1_1 and L_digitata_M_contig39728_1_1 and L_digitata_M_contig87295_1_1) or (L_digitata_M_contig5866_1_1) or (L_digitata_M_contig86477_1_1) or (L_digitata_M_contig148605_1_1 and L_digitata_M_contig102789_1_1) or (L_digitata_M_contig54879_1_1) or (L_digitata_M_contig59946_1_1) or (L_digitata_M_contig39728_1_1 and L_digitata_M_contig87295_1_1) or (L_digitata_M_contig26813_1_1 and L_digitata_M_contig85099_1_1 and L_digitata_M_contig51544_2_1) or (L_digitata_M_contig102142_1_1 and L_digitata_M_contig26813_1_1 and L_digitata_M_contig85099_1_1 and L_digitata_M_contig51544_2_1) or (L_digitata_M_contig18297_1_2) or (L_digitata_M_contig58203_2_1) or (L_digitata_M_contig105859_1_1) or (L_digitata_M_contig107343_1_1) or (L_digitata_M_contig85689_1_1) or (L_digitata_M_contig126890_1_1).
Subsystem: L-phenylalanine degradation II (anaerobic)

- 2-phenylethylamine + dioxygen + H2O -> phenylacetaldehyde + ammonium + hydrogen peroxide in the cytosol. phenylethylamine oxidase, encoded by (L_digitata_M_contig10282_1_1 and L_digitata_M_contig45370_1_1) or (L_digitata_M_contig25260_1_1) or (L_digitata_M_contig21936_1_1) or (L_digitata_M_contig7725_6_1) or (L_digitata_M_contig27625_1_1 and L_digitata_M_contig21936_1_1) or (L_digitata_M_contig10282_1_1) or (L_digitata_M_contig58986_1_1) or (L_digitata_M_contig51011_1_1 and L_digitata_M_contig342_1_1) or (L_digitata_M_contig102139_1_1).
Subsystem: phenylethylamine degradation I

- phenylacetate + ATP + CoA -> phenylacetyl-CoA + AMP + diphosphate in the cytosol. Phenylacetate:CoA ligase, encoded by (L_digitata_M_contig125334_1_1 and L_digitata_M_contig113983_1_1 and L_digitata_M_contig142245_1_1) or (L_digitata_M_contig125334_1_1) or (L_digitata_M_contig113983_1_1) or (L_digitata_M_contig124872_1_1) or (L_digitata_M_contig72879_3_1) or (L_digitata_M_contig61995_1_1) or (L_digitata_M_contig123680_1_1).
Subsystem: penicillin G and penicillin V biosynthesis

- phenylacetate + ATP + CoA -> phenylacetyl-CoA + AMP + diphosphate in the cytosol. Phenylacetate:CoA ligase, encoded by (L_digitata_M_contig125334_1_1 and L_digitata_M_contig113983_1_1 and L_digitata_M_contig142245_1_1) or (L_digitata_M_contig125334_1_1) or (L_digitata_M_contig113983_1_1) or (L_digitata_M_contig124872_1_1) or (L_digitata_M_contig72879_3_1) or (L_digitata_M_contig61995_1_1) or (L_digitata_M_contig123680_1_1).
Subsystem: phenylacetate degradation II (anaerobic)

- 1-carboxyvinyl carboxyphosphonate -> carboxyphosphinopyruvate in the cytosol. 1-carboxyvinyl carboxyphosphonate phosphorylmutase, encoded by L_digitata_M_contig2110_2_1.
- carboxyphosphinopyruvate + H+ -> 3-(hydroxyphosphinoyl)pyruvate + CO2 in the cytosol. carboxyphosphonopyruvate carboxy-lyase, encoded by L_digitata_M_contig2110_2_1.
Subsystem: phosalacine biosynthesis

- 1-carboxyvinyl carboxyphosphonate -> carboxyphosphinopyruvate in the cytosol. 1-carboxyvinyl carboxyphosphonate phosphorylmutase, encoded by L_digitata_M_contig2110_2_1.
- carboxyphosphinopyruvate + H+ -> 3-(hydroxyphosphinoyl)pyruvate + CO2 in the cytosol. carboxyphosphonopyruvate carboxy-lyase, encoded by L_digitata_M_contig2110_2_1.
Subsystem: phosphinothricin tripeptide biosynthesis

- all-trans-retinol + NADP+ <-> NADPH + all-trans-retinal + H+ in the cytosol. retinol: NADP+ oxidoreductase, encoded by (L_digitata_M_contig29167_2_1 and L_digitata_M_contig2361_2_1) or (L_digitata_M_contig23231_1_1) or (L_digitata_M_contig88081_3_1 and L_digitata_M_contig29167_2_1 and L_digitata_M_contig2361_2_1 and L_digitata_M_contig131097_1_1) or (L_digitata_M_contig128580_2_1) or (L_digitata_M_contig131097_1_1) or (L_digitata_M_contig10185_1_1).
Subsystem: retinol biosynthesis

- all-trans-retinol + NADP+ <-> NADPH + all-trans-retinal + H+ in the cytosol. retinol: NADP+ oxidoreductase, encoded by (L_digitata_M_contig29167_2_1 and L_digitata_M_contig2361_2_1) or (L_digitata_M_contig23231_1_1) or (L_digitata_M_contig88081_3_1 and L_digitata_M_contig29167_2_1 and L_digitata_M_contig2361_2_1 and L_digitata_M_contig131097_1_1) or (L_digitata_M_contig128580_2_1) or (L_digitata_M_contig131097_1_1) or (L_digitata_M_contig10185_1_1).
- NAD+ + an 11-cis-retinol-[retinal-binding protein] -> NADH + an 11-cis-retinal-[retinal-binding protein] + H+ in the cytosol. 11-cis-retinol dehydrogenase, encoded by L_digitata_M_contig60163_1_1 and L_digitata_M_contig10643_1_1 and L_digitata_M_contig53908_1_1 and L_digitata_M_contig3104_1_1 and L_digitata_M_contig26237_1_1 and L_digitata_M_contig4478_3_1 and L_digitata_M_contig721_1_1 and L_digitata_M_contig11494_1_1 and L_digitata_M_contig3104_2_1 and L_digitata_M_contig10643_2_1 and L_digitata_M_contig26568_1_1 and L_digitata_M_contig84421_1_1.
Subsystem: the visual cycle I (vertebrates)

- L-tryptophan + FADH2 + chloride + dioxygen -> 7-chloro-L-tryptophan + FAD + 2 H2O in the cytosol. L-tryptophan:FADH2 oxidoreductase (7-halogenating), encoded by (L_digitata_M_contig1588_5_1) or (L_digitata_M_contig76255_1_1) or (L_digitata_M_contig97906_2_1) or (L_digitata_M_contig127803_1_1).
Subsystem: pyrrolnitrin biosynthesis

- L-tryptophan + FADH2 + chloride + dioxygen -> 7-chloro-L-tryptophan + FAD + 2 H2O in the cytosol. L-tryptophan:FADH2 oxidoreductase (7-halogenating), encoded by (L_digitata_M_contig1588_5_1) or (L_digitata_M_contig76255_1_1) or (L_digitata_M_contig97906_2_1) or (L_digitata_M_contig127803_1_1).
Subsystem: rebeccamycin biosynthesis

- 2 S-sulfanylglutathione + a reduced two electron carrier <-> bisorganyltrisulfane + hydrogen sulfide + an oxidized electron carrier in the cytosol. RXN-10851, no gene assigned.
Subsystem: superpathway of sulfide oxidation (Acidithiobacillus ferrooxidans)

- S-adenosyl-L-methionine + L-dopa -> 3-O-methyldopa + S-adenosyl-L-homocysteine + H+ in the cytosol. L-dopa O-methyltransferase, encoded by (L_digitata_M_contig2568_1_1) or (L_digitata_M_contig5451_3_2).
Subsystem: L-dopa degradation

- salicyl-CoA + malonyl-CoA + H+ -> 4-hydroxycoumarin + 2 CoA + CO2 in the cytosol. RXN-11171, encoded by (L_digitata_M_contig25074_1_1 and L_digitata_M_contig38157_1_1 and L_digitata_M_contig138591_1_1 and L_digitata_M_contig121311_1_1 and L_digitata_M_contig55825_1_1 and L_digitata_M_contig108050_1_1 and L_digitata_M_contig25074_2_1 and L_digitata_M_contig83299_2_1 and L_digitata_M_contig122255_1_1 and L_digitata_M_contig23856_1_1 and L_digitata_M_contig38888_1_1 and L_digitata_M_contig13995_1_1 and L_digitata_M_contig61340_1_1) or (L_digitata_M_contig25074_1_1 and L_digitata_M_contig138591_1_1 and L_digitata_M_contig121311_1_1 and L_digitata_M_contig55825_1_1 and L_digitata_M_contig108050_1_1 and L_digitata_M_contig83299_2_1 and L_digitata_M_contig122255_1_1 and L_digitata_M_contig23856_1_1 and L_digitata_M_contig61340_1_1) or (L_digitata_M_contig38157_1_1) or (L_digitata_M_contig25074_1_1 and L_digitata_M_contig138591_1_1 and L_digitata_M_contig121311_1_1 and L_digitata_M_contig55825_1_1 and L_digitata_M_contig108050_1_1 and L_digitata_M_contig25074_2_1 and L_digitata_M_contig83299_2_1 and L_digitata_M_contig122255_1_1 and L_digitata_M_contig23856_1_1 and L_digitata_M_contig38888_1_1 and L_digitata_M_contig13995_1_1 and L_digitata_M_contig61340_1_1) or (L_digitata_M_contig25074_1_1 and L_digitata_M_contig138591_1_1 and L_digitata_M_contig121311_1_1 and L_digitata_M_contig122255_1_1 and L_digitata_M_contig83299_2_1 and L_digitata_M_contig61340_1_1) or (L_digitata_M_contig108050_1_1 and L_digitata_M_contig23856_1_1 and L_digitata_M_contig55825_1_1) or (L_digitata_M_contig38888_1_1 and L_digitata_M_contig13995_1_1 and L_digitata_M_contig25074_2_1).
- 2 4-hydroxycoumarin + formaldehyde -> dicoumarol + H2O in the cytosol. RXN-13647, no gene assigned.
Subsystem: 4-hydroxycoumarin and dicoumarol biosynthesis

- 5,6-dihydrothymine + H2O <-> 3-(carbamoylamino)-2-methylpropanoate + H+ in the cytosol. 5,6-Dihydrothymine amidohydrolase, encoded by (L_digitata_M_contig10714_3_1) or (L_digitata_M_contig83042_1_1 and L_digitata_M_contig143869_1_1 and L_digitata_M_contig127263_1_1 and L_digitata_M_contig93672_1_1) or (L_digitata_M_contig10714_3_1 and L_digitata_M_contig20167_3_1) or (L_digitata_M_contig93672_1_1) or (L_digitata_M_contig151464_1_1) or (L_digitata_M_contig87209_2_1).
- 3-(carbamoylamino)-2-methylpropanoate + H2O + 2 H+ -> (R)-3-amino-2-methylpropanoate + ammonium + CO2 in the cytosol. 3-Ureidoisobutyrate amidohydrolase, encoded by (L_digitata_M_contig112073_1_1) or (L_digitata_M_contig85787_1_1).
Subsystem: thymine degradation

- 4-aminobutanoate + L-histidine + ATP -> H+ + homocarnosine + ADP + phosphate in the cytosol. L-histidine:4-aminobutanoate ligase (ADP-forming), encoded by (L_digitata_M_contig116370_1_1 and L_digitata_M_contig104875_1_1) or (L_digitata_M_contig85730_1_1) or (L_digitata_M_contig27657_1_1) or (L_digitata_M_contig93624_1_1) or (L_digitata_M_contig73437_1_1 and L_digitata_M_contig9751_3_2 and L_digitata_M_contig89911_1_1 and L_digitata_M_contig85730_1_1 and L_digitata_M_contig106796_1_1 and L_digitata_M_contig103282_2_1 and L_digitata_M_contig127009_1_1 and L_digitata_M_contig126115_1_1 and L_digitata_M_contig47284_1_1) or (L_digitata_M_contig73437_1_1 and L_digitata_M_contig89911_1_1 and L_digitata_M_contig106796_1_1 and L_digitata_M_contig103282_2_1 and L_digitata_M_contig127009_1_1 and L_digitata_M_contig126115_1_1 and L_digitata_M_contig47284_1_1) or (L_digitata_M_contig42091_1_1) or (L_digitata_M_contig9751_3_2) or (L_digitata_M_contig106796_1_1) or (L_digitata_M_contig73437_1_1 and L_digitata_M_contig89911_1_1 and L_digitata_M_contig103282_2_1 and L_digitata_M_contig127009_1_1 and L_digitata_M_contig126115_1_1 and L_digitata_M_contig47284_1_1) or (L_digitata_M_contig114930_1_1 and L_digitata_M_contig104155_1_1 and L_digitata_M_contig56134_1_2 and L_digitata_M_contig47157_1_1 and L_digitata_M_contig109004_1_1 and L_digitata_M_contig103988_1_1 and L_digitata_M_contig149027_1_1 and L_digitata_M_contig154946_1_1).
Subsystem: homocarnosine biosynthesis

- nitrate [cytosol] + 2 H+ [cytosol] + an electron-transfer quinol [cytosol] <-> an electron-transfer quinone [cytosol] + 2 H+ [extracellular] + nitrite [cytosol] + H2O [cytosol]. nitrate reductase, encoded by L_digitata_M_contig119908_1_1.
- nitrite + a reduced cytochrome c551 + 2 H+ <-> an oxidized cytochrome c551 + nitric oxide + H2O in the extracellular. nitrite reductase (NO-forming), encoded by (L_digitata_M_contig31810_2_2) or (L_digitata_M_contig9005_5_1) or (L_digitata_M_contig5094_2_1 and L_digitata_M_contig71802_1_1) or (L_digitata_M_contig71802_1_1) or (L_digitata_M_contig102572_1_1) or (L_digitata_M_contig130735_2_1 and L_digitata_M_contig102572_1_1 and L_digitata_M_contig150719_1_1 and L_digitata_M_contig129284_1_1) or (L_digitata_M_contig43149_1_1 and L_digitata_M_contig9606_1_1 and L_digitata_M_contig39557_1_1 and L_digitata_M_contig9005_5_1) or (L_digitata_M_contig13880_1_1) or (L_digitata_M_contig98023_1_1) or (L_digitata_M_contig34975_1_1).
Subsystem: nitrate reduction I (denitrification)

- trans-caffeate + CoA + ATP -> (E)-caffeoyl-CoA + AMP + diphosphate in the cytosol. 3,4-Dihydroxy-trans-cinnamate:CoA ligase (AMP-forming), encoded by L_digitata_M_contig5911_1_1.
Subsystem: trans-caffeate degradation (aerobic)

- trans-caffeate + CoA + ATP -> (E)-caffeoyl-CoA + AMP + diphosphate in the cytosol. 3,4-Dihydroxy-trans-cinnamate:CoA ligase (AMP-forming), encoded by L_digitata_M_contig5911_1_1.
Subsystem: caffeoylglucarate biosynthesis

- aldehydo-D-ribose 5-phosphate + D-glyceraldehyde 3-phosphate + L-glutamine -> pyridoxal 5'-phosphate + L-glutamate + phosphate + 3 H2O + H+ in the cytosol. D-ribose 5-phosphate,D-glyceraldehyde 3-phosphate pyridoxal 5'-phosphate-lyase, encoded by (L_digitata_M_contig13461_2_1) or (L_digitata_M_contig10859_2_1) or (L_digitata_M_contig6855_4_1 and L_digitata_M_contig10859_2_1).
Subsystem: pyridoxal 5'-phosphate biosynthesis II

- D-glycero-α-D-manno-heptose 1,7-bisphosphate + H2O -> D-glycero-α-D-manno-heptose 1-phosphate + phosphate in the cytosol. D-glycero-alpha-D-manno-heptose 1,7-bisphosphate 7-phosphatase, encoded by L_digitata_M_contig63888_1_1.
- D-sedoheptulose 7-phosphate -> D-glycero-D-manno-heptose 7-phosphate in the cytosol. D-glycero-D-manno-heptose 7-phosphate aldose-ketose-isomerase, encoded by (L_digitata_M_contig111932_1_1) or (L_digitata_M_contig98539_2_1) or (L_digitata_M_contig108381_1_1).
Subsystem: GDP-D-glycero-alpha-D-manno-heptose biosynthesis

- a ceramide + H2O -> a fatty acid + a sphingoid base in the cytosol. RXN-11375, encoded by L_digitata_M_contig60356_2_1.
- a sphingoid base + ATP -> a sphingoid 1-phosphate + ADP + H+ in the cytosol. ATP:sphinganine 1-phosphotransferase, encoded by (L_digitata_M_contig7095_2_2) or (L_digitata_M_contig37191_1_1).
Subsystem: ceramide degradation

- H+ + L-dopachrome -> 5,6-dihydroxyindole + CO2 in the cytosol. L-Dopachrome:oxygen oxidoreductase, no gene assigned.
Subsystem: eumelanin biosynthesis

- dihydro-4-coumaroyl-CoA + 3 malonyl-CoA + 3 H+ -> phloretin + 4 CoA + 3 CO2 in the cytosol. RXN-11468, encoded by (L_digitata_M_contig25074_1_1 and L_digitata_M_contig138591_1_1 and L_digitata_M_contig121311_1_1 and L_digitata_M_contig122255_1_1 and L_digitata_M_contig83299_2_1 and L_digitata_M_contig61340_1_1) or (L_digitata_M_contig38157_1_1) or (L_digitata_M_contig108050_1_1 and L_digitata_M_contig23856_1_1 and L_digitata_M_contig55825_1_1) or (L_digitata_M_contig38888_1_1 and L_digitata_M_contig13995_1_1 and L_digitata_M_contig25074_2_1) or (L_digitata_M_contig25074_1_1 and L_digitata_M_contig138591_1_1 and L_digitata_M_contig121311_1_1 and L_digitata_M_contig55825_1_1 and L_digitata_M_contig108050_1_1 and L_digitata_M_contig83299_2_1 and L_digitata_M_contig122255_1_1 and L_digitata_M_contig23856_1_1 and L_digitata_M_contig61340_1_1) or (L_digitata_M_contig25074_1_1 and L_digitata_M_contig138591_1_1 and L_digitata_M_contig121311_1_1 and L_digitata_M_contig55825_1_1 and L_digitata_M_contig108050_1_1 and L_digitata_M_contig25074_2_1 and L_digitata_M_contig83299_2_1 and L_digitata_M_contig122255_1_1 and L_digitata_M_contig23856_1_1 and L_digitata_M_contig38888_1_1 and L_digitata_M_contig13995_1_1 and L_digitata_M_contig61340_1_1) or (L_digitata_M_contig25074_1_1 and L_digitata_M_contig38157_1_1 and L_digitata_M_contig138591_1_1 and L_digitata_M_contig121311_1_1 and L_digitata_M_contig55825_1_1 and L_digitata_M_contig108050_1_1 and L_digitata_M_contig25074_2_1 and L_digitata_M_contig83299_2_1 and L_digitata_M_contig122255_1_1 and L_digitata_M_contig23856_1_1 and L_digitata_M_contig38888_1_1 and L_digitata_M_contig13995_1_1 and L_digitata_M_contig61340_1_1).
Subsystem: phloridzin biosynthesis

- a pimeloyl-[acp] + L-alanine + H+ -> (8S)-8-amino-7-oxononanoate + CO2 + a soluble [acyl-carrier protein] in the cytosol. RXN-11484, encoded by (L_digitata_M_contig26446_2_1 and L_digitata_M_contig121177_2_1 and L_digitata_M_contig136230_1_1 and L_digitata_M_contig57451_1_1 and L_digitata_M_contig54665_3_1 and L_digitata_M_contig148005_1_1 and L_digitata_M_contig49156_2_1) or (L_digitata_M_contig109558_1_1 and L_digitata_M_contig88726_2_1) or (L_digitata_M_contig23007_1_1) or (L_digitata_M_contig26446_2_1) or (L_digitata_M_contig47847_1_1 and L_digitata_M_contig23007_1_1) or (L_digitata_M_contig121177_2_1 and L_digitata_M_contig136230_1_1 and L_digitata_M_contig57451_1_1 and L_digitata_M_contig54665_3_1 and L_digitata_M_contig148005_1_1 and L_digitata_M_contig49156_2_1) or (L_digitata_M_contig112716_2_1) or (L_digitata_M_contig52855_2_1).
Subsystem: 8-amino-7-oxononanoate biosynthesis II

- a pimeloyl-[acp] + L-alanine + H+ -> (8S)-8-amino-7-oxononanoate + CO2 + a soluble [acyl-carrier protein] in the cytosol. RXN-11484, encoded by (L_digitata_M_contig26446_2_1 and L_digitata_M_contig121177_2_1 and L_digitata_M_contig136230_1_1 and L_digitata_M_contig57451_1_1 and L_digitata_M_contig54665_3_1 and L_digitata_M_contig148005_1_1 and L_digitata_M_contig49156_2_1) or (L_digitata_M_contig109558_1_1 and L_digitata_M_contig88726_2_1) or (L_digitata_M_contig23007_1_1) or (L_digitata_M_contig26446_2_1) or (L_digitata_M_contig47847_1_1 and L_digitata_M_contig23007_1_1) or (L_digitata_M_contig121177_2_1 and L_digitata_M_contig136230_1_1 and L_digitata_M_contig57451_1_1 and L_digitata_M_contig54665_3_1 and L_digitata_M_contig148005_1_1 and L_digitata_M_contig49156_2_1) or (L_digitata_M_contig112716_2_1) or (L_digitata_M_contig52855_2_1).
Subsystem: 8-amino-7-oxononanoate biosynthesis IV

- pyruvate + H2O + a ubiquinone -> CO2 + a ubiquinol + acetate in the cytosol. pyruvate oxidase, encoded by (L_digitata_M_contig82975_1_1) or (L_digitata_M_contig127256_1_1).
Subsystem: pyruvate to cytochrome bo oxidase electron transfer

- pyruvate + H2O + a ubiquinone -> CO2 + a ubiquinol + acetate in the cytosol. pyruvate oxidase, encoded by (L_digitata_M_contig82975_1_1) or (L_digitata_M_contig127256_1_1).
- 2 a ubiquinol [cytosol] + dioxygen [cytosol] + 4 H+ [cytosol] -> 2 a ubiquinone [cytosol] + 4 H+ [extracellular] + 2 H2O [cytosol]. cytochrome oxidase bd, encoded by (L_digitata_M_contig146046_2_1) or (L_digitata_M_contig123293_2_1).
Subsystem: pyruvate to cytochrome bd oxidase electron transfer

- S-(2E,6E)-farnesyl-L-cysteine + dioxygen + H2O -> (2E,6E)-farnesal + L-cysteine + hydrogen peroxide in the cytosol. FC lyase, encoded by L_digitata_M_contig11418_1_1.
- CTP + (2E,6E)-farnesol -> CDP + (2E,6E)-farnesyl phosphate + H+ in the cytosol. CTP:2-trans,6-trans-farnesol O-phosphotransferase, encoded by L_digitata_M_contig26430_1_1.
Subsystem: farnesylcysteine salvage pathway

- a [glycerolipid]-linoleate + dioxygen + 2 a ferrocytochrome b5 + 2 H+ -> a [glycerolipid]-γ-linolenate + 2 a ferricytochrome b5 + 2 H2O in the cytosol. RXN-11680, encoded by (L_digitata_M_contig147927_1_1) or (L_digitata_M_contig58286_1_1) or (L_digitata_M_contig32590_1_2) or (L_digitata_M_contig1069_1_1) or (L_digitata_M_contig41241_2_1) or (L_digitata_M_contig99217_1_1) or (L_digitata_M_contig1069_1_1 and L_digitata_M_contig58286_1_1 and L_digitata_M_contig87274_1_1).
- a [glycerolipid]-di-homo-γ-linolenate + 2 a ferrocytochrome b5 + dioxygen + 2 H+ -> a [glycerolipid]-arachidonate + 2 a ferricytochrome b5 + 2 H2O in the cytosol. di-homo-γ-linolenate Δ5 desaturase, encoded by (L_digitata_M_contig34667_1_1 and L_digitata_M_contig84487_1_1) or (L_digitata_M_contig50107_3_1).
Subsystem: arachidonate biosynthesis I (6-desaturase, lower eukaryotes)

- (2S)-3-sulfolactate + NAD+ <-> 3-sulfopyruvate + NADH + H+ in the cytosol. (R)-2-Hydroxyacid:NAD+ oxidoreductase, encoded by L_digitata_M_contig118474_1_1.
- (2R)-3-sulfolactate + NADP+ <-> 3-sulfopyruvate + NADPH + H+ in the cytosol. (R)-sulfolactate dehydrogenase (NADP+), encoded by L_digitata_M_contig136431_1_1.
Subsystem: sulfolactate degradation I

- (2R)-3-sulfopropanediol + 2 NAD+ + H2O -> (2R)-3-sulfolactate + 2 NADH + 3 H+ in the cytosol. (R)-2,3-dihydroxypropane-1-sulfonate:NAD+ 3-oxidoreductase, encoded by (L_digitata_M_contig146247_1_1 and L_digitata_M_contig59436_2_1) or (L_digitata_M_contig70828_1_1) or (L_digitata_M_contig45189_2_1).
Subsystem: 3-sulfopropanediol degradation

- L-cysteate + 2-oxoglutarate <-> 3-sulfopyruvate + L-glutamate in the cytosol. L-Cysteate:2-oxoglutarate aminotransferase, encoded by (L_digitata_M_contig75078_1_1 and L_digitata_M_contig98306_1_1 and L_digitata_M_contig111982_2_1 and L_digitata_M_contig41324_1_1) or (L_digitata_M_contig54879_1_1 and L_digitata_M_contig39728_1_1 and L_digitata_M_contig87295_1_1) or (L_digitata_M_contig5866_1_1) or (L_digitata_M_contig148605_1_1 and L_digitata_M_contig102789_1_1) or (L_digitata_M_contig54879_1_1) or (L_digitata_M_contig26813_1_1 and L_digitata_M_contig85099_1_1 and L_digitata_M_contig51544_2_1) or (L_digitata_M_contig59946_1_1) or (L_digitata_M_contig39728_1_1 and L_digitata_M_contig87295_1_1) or (L_digitata_M_contig58203_2_1) or (L_digitata_M_contig105859_1_1) or (L_digitata_M_contig107343_1_1) or (L_digitata_M_contig85689_1_1) or (L_digitata_M_contig126890_1_1).
Subsystem: sulfolactate degradation III

- fluoroacetate + H2O -> glycolate + fluoride + H+ in the cytosol. rxn02050, encoded by L_digitata_M_contig143704_2_1 and L_digitata_M_contig118353_1_1.
Subsystem: fluoroacetate degradation

- (2E,6E)-farnesyl diphosphate + H2O -> H+ + (2E,6E)-farnesyl phosphate + phosphate in the cytosol. farnesyl diphosphate phosphatase, encoded by (L_digitata_M_contig57164_1_1 and L_digitata_M_contig10974_4_1) or (L_digitata_M_contig10974_4_1) or (L_digitata_M_contig57164_1_1).
Subsystem: juvenile hormone III biosynthesis I

- 5α-cholesta-7,24-dien-3β-ol + 2 a ferrocytochrome b5 + dioxygen + 2 H+ -> 2 H2O + 7-dehydrodesmosterol + 2 a ferricytochrome b5 in the cytosol. RXN-11887, encoded by (L_digitata_M_contig9768_1_1) or (L_digitata_M_contig8225_3_1) or (L_digitata_M_contig137509_1_1) or (L_digitata_M_contig9768_1_1 and L_digitata_M_contig137509_1_1 and L_digitata_M_contig44298_1_1) or (L_digitata_M_contig9768_1_1 and L_digitata_M_contig44298_1_1).
- 7-dehydrodesmosterol + NADPH + H+ -> desmosterol + NADP+ in the cytosol. RXN66-27, encoded by L_digitata_M_contig36082_1_1 and L_digitata_M_contig89428_1_1.
Subsystem: cholesterol biosynthesis III (via desmosterol)

- torulene + dioxygen -> 4'-apo-β-carotenal + 3-methylbut-2-enal in the cytosol. CAO-2, encoded by (L_digitata_M_contig20502_1_1 and L_digitata_M_contig29635_2_3 and L_digitata_M_contig140144_1_1 and L_digitata_M_contig91601_1_1 and L_digitata_M_contig114319_1_1 and L_digitata_M_contig68591_1_1 and L_digitata_M_contig49181_1_1 and L_digitata_M_contig88082_1_1) or (L_digitata_M_contig26845_1_1) or (L_digitata_M_contig13354_1_1).
Subsystem: neurosporaxanthin biosynthesis

- GDP-α-D-glucose + 3-phospho-D-glycerate -> 2-O-(α-D-glucopyranosyl)-3-phospho-D-glycerate + GDP + H+ in the cytosol. GDP-glucose glycosyl-3-phosphoglycerater synthase, encoded by L_digitata_M_contig106019_2_1.
Subsystem: glucosylglycerate biosynthesis I

- UDP-α-D-glucose + 3-phospho-D-glycerate -> 2-O-(α-D-glucopyranosyl)-3-phospho-D-glycerate + UDP + H+ in the cytosol. UDP-glucose glucosyl-3-phosphoglycerate synthase, encoded by L_digitata_M_contig106019_2_1.
Subsystem: mannosylglucosylglycerate biosynthesis I

- dioxygen + H2O + spermine -> spermidine + 3-aminopropanal + hydrogen peroxide in the cytosol. poylamine oxidase, encoded by (L_digitata_M_contig52037_1_1 and L_digitata_M_contig68548_1_1) or (L_digitata_M_contig42041_1_1) or (L_digitata_M_contig49863_2_1 and L_digitata_M_contig52037_1_1 and L_digitata_M_contig68548_1_1) or (L_digitata_M_contig101596_1_1 and L_digitata_M_contig49863_2_1 and L_digitata_M_contig68548_1_1 and L_digitata_M_contig42041_1_1 and L_digitata_M_contig52037_1_1).
- spermidine + dioxygen + H2O -> putrescine + 3-aminopropanal + hydrogen peroxide in the cytosol. AtPAO3, encoded by L_digitata_M_contig52037_1_1 and L_digitata_M_contig68548_1_1.
Subsystem: spermine and spermidine degradation III

- 2-dehydro-3-deoxy-L-rhamnonate + NAD+ -> 2,4-didehydro-3-deoxy-L-fuconate + NADH + H+ in the cytosol. L-2-keto-3-deoxyrhamnoate 4-dehydrogenase, encoded by (L_digitata_M_contig94648_1_1) or (L_digitata_M_contig58805_2_1).
- L-Rhamnose <-> L-rhamnofuranose in the cytosol. L-rhamnose pyranase, no gene assigned.
Subsystem: L-rhamnose degradation III

- L-idonate + NAD+ -> 5-dehydro-D-gluconate + NADH + H+ in the cytosol. L-Idonate:NAD oxidoreductase, encoded by (L_digitata_M_contig19296_2_1 and L_digitata_M_contig89412_2_1 and L_digitata_M_contig76146_1_1 and L_digitata_M_contig145950_1_1 and L_digitata_M_contig129421_1_1 and L_digitata_M_contig17062_2_1 and L_digitata_M_contig28607_1_1 and L_digitata_M_contig88523_1_1 and L_digitata_M_contig92623_1_1 and L_digitata_M_contig74202_2_1) or (L_digitata_M_contig19296_2_1) or (L_digitata_M_contig28607_1_1).
Subsystem: L-ascorbate degradation IV

- UDP-α-D-galactose + a β-D-glucosyl-N-acylsphingosine -> H+ + a lactosylceramide + UDP in the cytosol. 1-4 galactosyltransferase, encoded by L_digitata_M_contig23501_2_1.
- CMP-N-acetyl-β-neuraminate + SSEA-3 -> SSEA-4 + CMP + H+ in the cytosol. RXN-18299, encoded by L_digitata_M_contig61165_1_1.
Subsystem: globo-series glycosphingolipids biosynthesis

- UDP-α-D-galactose + a β-D-glucosyl-N-acylsphingosine -> H+ + a lactosylceramide + UDP in the cytosol. 1-4 galactosyltransferase, encoded by L_digitata_M_contig23501_2_1.
Subsystem: neolacto-series glycosphingolipids biosynthesis

- UDP-α-D-galactose + a β-D-glucosyl-N-acylsphingosine -> H+ + a lactosylceramide + UDP in the cytosol. 1-4 galactosyltransferase, encoded by L_digitata_M_contig23501_2_1.
- CMP-N-acetyl-β-neuraminate + a ganglioside GA1 -> CMP + H+ + a ganglioside GM1b in the cytosol. RXN-18287, encoded by L_digitata_M_contig61165_1_1.
Subsystem: ganglio-series glycosphingolipids biosynthesis

- L-Rhamnose <-> L-rhamnofuranose in the cytosol. L-rhamnose pyranase, no gene assigned.
Subsystem: L-rhamnose degradation II

- a rhamnogalacturonan type I + H2O -> [rhamnogalacturonan I oligosaccharide]-α-L-rhamnose + 4-deoxy-4,5-unsaturated α-D-galactopyranosyluronate-[rhamnogalacturonan I oligosaccharide] in the cytosol. RG-lyase, encoded by (L_digitata_M_contig310_10_2) or (L_digitata_M_contig95518_1_1 and L_digitata_M_contig145643_1_1 and L_digitata_M_contig50847_1_1 and L_digitata_M_contig77976_1_1 and L_digitata_M_contig129415_1_1) or (L_digitata_M_contig138196_1_1 and L_digitata_M_contig131568_2_1 and L_digitata_M_contig129136_1_1) or (L_digitata_M_contig154202_1_1) or (L_digitata_M_contig100720_2_1) or (L_digitata_M_contig79002_1_1).
Subsystem: rhamnogalacturonan type I degradation II (bacteria)

- 4,4'-diapolycopen-4,4'-dial + 2 H2O + 2 an oxidized electron carrier -> 4,4'-diapolycopenedioate + 2 a reduced two electron carrier + 2 H+ in the cytosol. 4,4'-diapolycopenedial dehydrogenase, encoded by L_digitata_M_contig97917_1_1 and L_digitata_M_contig47513_1_1 and L_digitata_M_contig71150_1_1 and L_digitata_M_contig153078_1_1 and L_digitata_M_contig30728_1_1 and L_digitata_M_contig108068_1_1 and L_digitata_M_contig12780_4_1 and L_digitata_M_contig15471_1_1 and L_digitata_M_contig49919_2_1 and L_digitata_M_contig69828_1_1 and L_digitata_M_contig137642_1_1 and L_digitata_M_contig64565_1_1.
- 2 (2E,6E)-farnesyl diphosphate -> presqualene diphosphate + diphosphate in the cytosol. Farnesyl-diphosphate:farnesyl-diphosphate farnesyltransferase, encoded by (L_digitata_M_contig72582_1_1) or (L_digitata_M_contig111619_2_1).
Subsystem: 4,4'-diapolycopenedioate biosynthesis

- UDP-α-D-glucose + sulfite + H+ -> UDP-α-D-sulfoquinovopyranose + H2O in the cytosol. UDP-6-sulfo-6-deoxyglucose sulfohydrolase, encoded by (L_digitata_M_contig14217_2_1) or (L_digitata_M_contig4366_4_1) or (L_digitata_M_contig88211_1_1 and L_digitata_M_contig63587_1_1 and L_digitata_M_contig12093_5_1 and L_digitata_M_contig84356_1_1) or (L_digitata_M_contig63587_1_1) or (L_digitata_M_contig84356_1_1) or (L_digitata_M_contig12093_5_1) or (L_digitata_M_contig88211_1_1) or (L_digitata_M_contig4366_4_1 and L_digitata_M_contig14217_2_1).
Subsystem: sulfoquinovosyl diacylglycerol biosynthesis

- UDP-α-D-galactose + a 1,2-diacyl-3-O-(β-D-galactopyranosyl)-sn-glycerol -> H+ + an α,β-digalactosyldiacylglycerol + UDP in the cytosol. DGD1, encoded by (L_digitata_M_contig72646_1_1 and L_digitata_M_contig81698_1_1 and L_digitata_M_contig88390_1_1) or (L_digitata_M_contig12240_1_1) or (L_digitata_M_contig20723_1_1) or (L_digitata_M_contig88390_1_1) or (L_digitata_M_contig72646_1_1 and L_digitata_M_contig88390_1_1) or (L_digitata_M_contig72646_1_1) or (L_digitata_M_contig26479_2_1) or (L_digitata_M_contig42081_2_1) or (L_digitata_M_contig42081_2_1 and L_digitata_M_contig29100_1_2) or (L_digitata_M_contig81698_1_1) or (L_digitata_M_contig12240_1_1 and L_digitata_M_contig42081_2_1 and L_digitata_M_contig29100_1_2).
- UDP-α-D-glucose + a 1,2-diacyl-sn-glycerol -> a 1,2-diacyl-3-O-(β-D-glucopyranosyl)-sn-glycerol + UDP + H+ in the cytosol. UDPglucose:1,2-diacylglycerol 3-D-glucosyltransferase, encoded by L_digitata_M_contig142933_1_1.
Subsystem: galactolipid biosynthesis II

- 2 (2E,6E)-farnesyl diphosphate -> presqualene diphosphate + diphosphate in the cytosol. Farnesyl-diphosphate:farnesyl-diphosphate farnesyltransferase, encoded by (L_digitata_M_contig72582_1_1) or (L_digitata_M_contig111619_2_1).
Subsystem: botryococcenes and methylated squalene biosynthesis

- 2 (2E,6E)-farnesyl diphosphate -> presqualene diphosphate + diphosphate in the cytosol. Farnesyl-diphosphate:farnesyl-diphosphate farnesyltransferase, encoded by (L_digitata_M_contig72582_1_1) or (L_digitata_M_contig111619_2_1).
- squalene + dioxygen + a reduced [NADPH-hemoprotein reductase] -> (3S)-2,3-epoxy-2,3-dihydrosqualene + H2O + an oxidized [NADPH-hemoprotein reductase] in the cytosol. Squalene,hydrogen-donor:oxygen oxidoreductase (2,3-epoxidizing), encoded by (L_digitata_M_contig528_2_1) or (L_digitata_M_contig48644_1_1).
Subsystem: epoxysqualene biosynthesis

- 2 (2E,6E)-farnesyl diphosphate -> presqualene diphosphate + diphosphate in the cytosol. Farnesyl-diphosphate:farnesyl-diphosphate farnesyltransferase, encoded by (L_digitata_M_contig72582_1_1) or (L_digitata_M_contig111619_2_1).
Subsystem: staphyloxanthin biosynthesis

- coniferaldehyde + NAD(P)+ + H2O -> ferulate + NAD(P)H + 2 H+ in the cytosol. Coniferyl aldehyde:NAD oxidoreductase, encoded by (L_digitata_M_contig97917_1_1) or (L_digitata_M_contig64565_1_1) or (L_digitata_M_contig153078_1_1).
Subsystem: ferulate and sinapate biosynthesis

- L-ornithine + a (3R)-3-hydroxyacyl-[acyl-carrier protein] -> a lyso-ornithine lipid + a soluble [acyl-carrier protein] + H+ in the cytosol. L-ornithine N-acyltransferase, encoded by L_digitata_M_contig51366_1_1.
Subsystem: ornithine lipid biosynthesis

- FMN + NADPH + 2 H+ -> FMNH2 + NADP+ in the cytosol. FMNH2:NADP+ oxidoreductase, encoded by (L_digitata_M_contig96529_3_1) or (L_digitata_M_contig91811_2_1).
- an alkylsulfonate + FMNH2 + dioxygen -> an aldehyde + sulfite + H2O + FMN + 2 H+ in the cytosol. SsuD, encoded by (L_digitata_M_contig53887_1_1) or (L_digitata_M_contig148822_1_1) or (L_digitata_M_contig144675_1_1).
Subsystem: two-component alkanesulfonate monooxygenase

- S-adenosyl-L-methionine + a carboxymethyluridine34 in tRNA -> a 5-(2-methoxy-2-oxoethyl)uridine34 in tRNA + S-adenosyl-L-homocysteine in the cytosol. ABH8, encoded by (L_digitata_M_contig422_3_6) or (L_digitata_M_contig16323_1_1) or (L_digitata_M_contig33158_1_1) or (L_digitata_M_contig64002_2_1) or (L_digitata_M_contig75513_1_1) or (L_digitata_M_contig46254_1_1) or (L_digitata_M_contig16323_1_1 and L_digitata_M_contig112555_1_1) or (L_digitata_M_contig70816_1_1 and L_digitata_M_contig64002_2_1 and L_digitata_M_contig16323_1_1 and L_digitata_M_contig46254_1_1 and L_digitata_M_contig75513_1_1 and L_digitata_M_contig112555_1_1).
Subsystem: tRNA-uridine 2-thiolation (cytoplasmic)

- a (3E,5Z)-alka-3,5-dienoyl-CoA -> a (2E,4E)-2,4-dienoyl-CoA in the cytosol. delta(3,5)-delta(2,4)-dienoyl-CoA isomerase, encoded by (L_digitata_M_contig2019_1_3) or (L_digitata_M_contig23582_1_1).
Subsystem: fatty acid beta-oxidation V (unsaturated, odd number, di-isomerase-dependent)

- propanoyl-CoA + acetyl-CoA <-> 3-oxopentanoyl-CoA + CoA in the cytosol. RXN-12561, encoded by (L_digitata_M_contig1017_1_1) or (L_digitata_M_contig123222_1_1).
Subsystem: 4-oxopentanoate degradation

- propanoyl-CoA + acetyl-CoA <-> 3-oxopentanoyl-CoA + CoA in the cytosol. RXN-12561, encoded by (L_digitata_M_contig1017_1_1) or (L_digitata_M_contig123222_1_1).
- valproyl-CoA + an oxidized electron-transfer flavoprotein + H+ -> (2E)-2-propylpent-2-enoyl-CoA + a reduced electron-transfer flavoprotein in the cytosol. RXN-21765, encoded by (L_digitata_M_contig104102_1_1) or (L_digitata_M_contig114658_2_1).
Subsystem: valproate beta-oxidation

- 3-(methylsulfanyl)propanoate + CoA + ATP -> 3-(methylsulfanyl)propanoyl-CoA + AMP + diphosphate in the cytosol. 3-methylmercaptopropionyl-CoA ligase, encoded by (L_digitata_M_contig41032_1_1) or (L_digitata_M_contig140745_1_1) or (L_digitata_M_contig85506_1_1) or (L_digitata_M_contig41032_1_1 and L_digitata_M_contig140745_1_1) or (L_digitata_M_contig61995_2_1).
Subsystem: methylthiopropanoate degradation I (cleavage)

- an all-trans retinol-[cellular-retinol-binding-protein] + NAD+ -> an all-trans retinal-[cellular-retinol-binding-protein] + NADH + H+ in the cytosol. MDR, encoded by (L_digitata_M_contig26568_1_1) or (L_digitata_M_contig26237_1_1) or (L_digitata_M_contig29167_2_1 and L_digitata_M_contig2361_2_1) or (L_digitata_M_contig5255_5_2) or (L_digitata_M_contig60163_1_1 and L_digitata_M_contig10643_1_1 and L_digitata_M_contig53908_1_1 and L_digitata_M_contig3104_1_1 and L_digitata_M_contig26237_1_1 and L_digitata_M_contig4478_3_1 and L_digitata_M_contig721_1_1 and L_digitata_M_contig11494_1_1 and L_digitata_M_contig3104_2_1 and L_digitata_M_contig10643_2_1 and L_digitata_M_contig26568_1_1 and L_digitata_M_contig84421_1_1) or (L_digitata_M_contig53908_1_1 and L_digitata_M_contig10643_1_1 and L_digitata_M_contig3104_1_1 and L_digitata_M_contig11494_1_1 and L_digitata_M_contig84421_1_1).
Subsystem: retinoate biosynthesis I

- L-cysteine + an unsulfurated -> L-alanine + a sulfurated in the cytosol. IscS, encoded by (L_digitata_M_contig84464_2_1) or (L_digitata_M_contig138234_1_1) or (L_digitata_M_contig138523_1_1) or (L_digitata_M_contig146197_1_1) or (L_digitata_M_contig139072_1_1 and L_digitata_M_contig84464_2_1 and L_digitata_M_contig22303_1_1 and L_digitata_M_contig116039_1_1 and L_digitata_M_contig146197_1_1 and L_digitata_M_contig12051_1_1) or (L_digitata_M_contig23643_2_1) or (L_digitata_M_contig39166_1_1 and L_digitata_M_contig74501_1_1 and L_digitata_M_contig101679_1_1) or (L_digitata_M_contig12051_1_1) or (L_digitata_M_contig138523_1_1 and L_digitata_M_contig149660_1_1) or (L_digitata_M_contig139072_1_1 and L_digitata_M_contig84464_2_1 and L_digitata_M_contig22303_1_1 and L_digitata_M_contig116039_1_1 and L_digitata_M_contig146197_1_1) or (L_digitata_M_contig110361_1_1) or (L_digitata_M_contig68872_2_1) or (L_digitata_M_contig113086_1_1 and L_digitata_M_contig76465_1_1 and L_digitata_M_contig107447_1_1 and L_digitata_M_contig110361_1_1 and L_digitata_M_contig71170_1_1 and L_digitata_M_contig68872_2_1) or (L_digitata_M_contig39166_1_1 and L_digitata_M_contig101679_1_1 and L_digitata_M_contig18402_1_1 and L_digitata_M_contig22112_3_1 and L_digitata_M_contig33579_2_1 and L_digitata_M_contig74501_1_1) or (L_digitata_M_contig2635_3_1) or (L_digitata_M_contig27684_1_1 and L_digitata_M_contig9586_1_1 and L_digitata_M_contig136745_1_1 and L_digitata_M_contig19724_1_1) or (L_digitata_M_contig33579_1_1 and L_digitata_M_contig22112_1_1).
Subsystem: L-alanine biosynthesis III

- 2-(2-carboxy-4-methylthiazol-5-yl)ethyl phosphate + 4-amino-2-methyl-5-(diphosphooxymethyl)pyrimidine + 2 H+ -> thiamine phosphate + CO2 + diphosphate in the cytosol. 2-methyl-4-amino-5-hydroxymethylpyrimidine-diphosphate:2-(2-carboxy-4-methylthiazol-5-yl)ethyl phosphate 2-methyl-4-aminopyrimidine-5-methenyltransferase, encoded by (L_digitata_M_contig74920_2_1) or (L_digitata_M_contig26364_1_1) or (L_digitata_M_contig88516_1_1 and L_digitata_M_contig149971_1_1) or (L_digitata_M_contig151299_1_1) or (L_digitata_M_contig99603_1_1) or (L_digitata_M_contig90593_1_1) or (L_digitata_M_contig127523_1_1) or (L_digitata_M_contig138564_1_1) or (L_digitata_M_contig123301_1_1).
- thiamine phosphate + ATP -> thiamine diphosphate + ADP in the cytosol. ATP:thiamin-phosphate phosphotransferase, encoded by (L_digitata_M_contig147435_1_1 and L_digitata_M_contig114057_1_1 and L_digitata_M_contig111033_1_1) or (L_digitata_M_contig103454_2_1).
Subsystem: thiamine diphosphate biosynthesis II (Bacillus)

- 2-[(2R,5Z)-2-carboxy-4-methylthiazol-5(2H)-ylidene]ethyl phosphate + 4-amino-2-methyl-5-(diphosphooxymethyl)pyrimidine + 2 H+ -> thiamine phosphate + CO2 + diphosphate in the cytosol. thiamin phosphate synthase, encoded by (L_digitata_M_contig74920_2_1) or (L_digitata_M_contig26364_1_1) or (L_digitata_M_contig88516_1_1 and L_digitata_M_contig149971_1_1) or (L_digitata_M_contig151299_1_1) or (L_digitata_M_contig99603_1_1) or (L_digitata_M_contig90593_1_1) or (L_digitata_M_contig127523_1_1) or (L_digitata_M_contig123301_1_1) or (L_digitata_M_contig138564_1_1).
- thiamine phosphate + ATP -> thiamine diphosphate + ADP in the cytosol. ATP:thiamin-phosphate phosphotransferase, encoded by (L_digitata_M_contig147435_1_1 and L_digitata_M_contig114057_1_1 and L_digitata_M_contig111033_1_1) or (L_digitata_M_contig103454_2_1).
Subsystem: thiamine diphosphate biosynthesis I (E. coli)